GA12 biosynthesis

Organism: Trifolium pratense
Source: Plant Reactome R-TPR-1119557; GO: gibberellin 12 biosynthetic process (GO:0033470)

Inferred computationally, by protein orthology, from the curated rice pathway; names of forms and residue numbers follow that pathway's proteins.

Part of: Hormone signaling, transport, and metabolism

Steps in order:

(1) Ent-kaurene oxidase
ent-kaur-16-ene + O2 + NADPH + H+ → H2O + NADP+ + ent-kaur-16-en-19-ol
Takes place in: cytosol
Where:
  ent-kaur-16-ene = ent-kaurene
Leads to: step 2

(2) ent-kaur-16-en-19-ol+NADPH+H++O2->ent-kaur-16-en-19-al+NADP++H2O
ent-kaur-16-en-19-ol + NADPH + H+ + O2 → ent-kaur-16-en-19-al + NADP+ + H2O
Takes place in: cytosol
Leads to: step 3

(3) ent-kaur-16-en-19-al+NADPH+H++O2->ent-kaurenoate+NADP++H2O
ent-kaur-16-en-19-al + NADPH + H+ + O2 → ent-kaurenoate + NADP+ + H2O
Takes place in: cytosol
Catalysed by: LOC123899848 [endoplasmic reticulum membrane], ent-kaurene oxidase activity (EC 1.14.14.86)
Where:
  ent-kaurenoate = ent-kaur-16-en-19-oic acid
Leads to: step 4

(4) Ent-kaurenoic acid oxidase
ent-kaurenoate + O2 + NADPH + H+ → ent-7-alpha-hydroxykaurenoate + H2O + NADP+
Takes place in: cytosol
Catalysed by: Homologues of Ent-kaurenoic acid oxidase (LOC_OS06G02019.1), ent-kaurenoic acid monooxygenase activity (EC 1.14.14.107)
Where:
  ent-7-alpha-hydroxykaurenoate = ent-7alpha-hydroxykaur-16-en-19-oic acid
  Homologues of Ent-kaurenoic acid oxidase (LOC_OS06G02019.1) = any of Tp57577_TGAC_v2_gene8025, LOC123895690
Leads to: step 5

(5) ent-7-alpha-hydroxykaurenoate+NADPH+H++O2->GA12-aldehyde+NADP++H2O
ent-7-alpha-hydroxykaurenoate + NADPH + H+ + O2 → GA12-aldehyde + NADP+ + H2O
Takes place in: cytosol
Catalysed by: Homologues of Ent-kaurenoic acid oxidase (LOC_OS06G02019.1), obsolete ent-7-alpha-hydroxykaurenoate oxidase activity
Where:
  GA12-aldehyde = gibberellin A12 aldehyde
Leads to: step 6

(6) GA12-aldehyde+NADPH+O2->GA12+NADP++H2O
GA12-aldehyde + NADPH + H+ + O2 → GA12 + NADP+ + H2O
Takes place in: cytosol
Catalysed by: Homologues of Ent-kaurenoic acid oxidase (LOC_OS06G02019.1), obsolete gibberellin 12-aldehyde oxidase activity
Where:
  GA12 = gibberellin A12

Genes (3): LOC123895690, LOC123899848, Tp57577_TGAC_v2_gene8025